# Cell cycle organisation > DNA replication > initiation > GINS DNA replication fork maintenance complex > component PSF1

Organism: Phyllostachys edulis
Source: MapMan bin assignment (PLAZA 5.0)

Genes assigned to this bin (2):
- PH02Gene49159
- PH02Gene13712

Identifier: 13.2.2.5.1
Parent bin: Cell cycle organisation > DNA replication > initiation > GINS DNA replication fork maintenance complex
